AGORA2 Bacteroides oleiciplenus YIT 12058: Purine synthesis
Organism: Bacteroides oleiciplenus YIT 12058
12 reactions and 13 genes.

1. adenylsuccinate lyase, EC 4.3.2.2
   N6-(1,2-Dicarboxyethyl)-AMP ⇌ AMP + Fumarate  (cytosol)
   Genes: 742727.4.peg.2882
   Rhea 16856; KEGG R01083; MetaNetX MNXR95493

2. adenylosuccinate lyase, EC 4.3.2.2
   (S)-2-[5-Amino-1-(5-phospho-D-ribosyl)imidazole-4-carboxamido]succinate ⇌ 5-Amino-1-(5-Phospho-D-ribosyl)imidazole-4-carboxamide + Fumarate  (cytosol)
   Genes: 742727.4.peg.2882
   MetaNetX MNXR95494

3. Phosphoribosylaminoimidazolecarboxamide Formyltransferase, EC 2.1.2.3
   10-Formyltetrahydrofolate + 5-Amino-1-(5-Phospho-D-ribosyl)imidazole-4-carboxamide ⇌ 5-Formamido-1-(5-phospho-D-ribosyl)imidazole-4-carboxamide + 5,6,7,8-Tetrahydrofolate  (cytosol)
   Genes: 742727.4.4332_12.peg or 742727.4.4629_12.peg
   Rhea 22195; KEGG R04560; MetaNetX MNXR95639

4. IMP Cyclohydrolase, EC 2.1.2.3, 3.5.4.10
   Water + IMP ⇌ 5-Formamido-1-(5-phospho-D-ribosyl)imidazole-4-carboxamide  (cytosol)
   Genes: 742727.4.4332_12.peg or 742727.4.4629_12.peg
   Rhea 18448; KEGG R01127; MetaNetX MNXR100783

5. Glutamine Phosphoribosyldiphosphate Amidotransferase, EC 2.4.2.14
   L-glutamine + Water + 5-Phospho-alpha-D-ribose 1-diphosphate → L-glutamate + Diphosphate + 5-Phospho-beta-D-ribosylamine  (cytosol)
   Genes: 742727.4.128.peg or 742727.4.1413.peg
   Rhea 14908; KEGG R01072; MetaNetX MNXR100287

6. phosphoribosylglycinamide synthetase, EC 6.3.4.13
   ATP + Glycine + 5-Phospho-beta-D-ribosylamine → ADP + N1-(5-Phospho-D-ribosyl)glycinamide + proton + hydrogenphosphate  (cytosol)
   Genes: 742727.4.2613.peg
   MetaNetX MNXR69784

7. phosphoribosylglycinamide formyltransferase, irreversible, EC 2.1.2.2
   10-Formyltetrahydrofolate + N1-(5-Phospho-D-ribosyl)glycinamide → N2-Formyl-N1-(5-phospho-D-ribosyl)glycinamide + proton + 5,6,7,8-Tetrahydrofolate  (cytosol)
   Genes: 742727.4.2201_3.peg or 742727.4.394_4.peg
   MetaNetX MNXR2551

8. Phosphoribosylformylglycinamidine Synthase, EC 6.3.5.3
   ATP + N2-Formyl-N1-(5-phospho-D-ribosyl)glycinamide + L-glutamine + Water → ADP + 2-(Formamido)-N1-(5-phospho-D-ribosyl)acetamidine + L-glutamate + proton + hydrogenphosphate  (cytosol)
   Genes: 742727.4.5467_5_6.peg or 742727.4.5467_5_6.peg
   MetaNetX MNXR103165

9. phosphoribosylaminoimidazole synthase, EC 6.3.3.1
   ATP + 2-(Formamido)-N1-(5-phospho-D-ribosyl)acetamidine → ADP + 5-amino-1-(5-phospho-D-ribosyl)imidazole + 2 proton + hydrogenphosphate  (cytosol)
   Genes: 742727.4.4207_8.peg
   MetaNetX MNXR103157

10. Phosphoribosylaminoimidazole carboxylase, EC 4.1.1.21
   5-amino-1-(5-phospho-D-ribosyl)imidazole + ATP + Bicarbonate → 5-amino-1-(5-phospho-D-ribosyl)imidazole-4-carboxylate + ADP + proton + hydrogenphosphate  (cytosol)
   Genes: 742727.4.5222_22.peg
   MetaNetX MNXR79878

11. phosphoribosylaminoimidazolesuccinocarboxamide synthase, EC 6.3.2.6
   5-amino-1-(5-phospho-D-ribosyl)imidazole-4-carboxylate + L-aspartate + ATP → (S)-2-[5-Amino-1-(5-phospho-D-ribosyl)imidazole-4-carboxamido]succinate + ADP + proton + hydrogenphosphate  (cytosol)
   Genes: 742727.4.4197_10.peg
   MetaNetX MNXR103158

12. GAR transformylase-T, EC 2.1.2.-
   ATP + Formate + N1-(5-Phospho-D-ribosyl)glycinamide → ADP + N2-Formyl-N1-(5-phospho-D-ribosyl)glycinamide + proton + hydrogenphosphate  (cytosol)
   Genes: g.27474.CDS.477
   MetaNetX MNXR2552

Genes: 742727.4.peg.2882, 742727.4.4332_12.peg, 742727.4.4629_12.peg, 742727.4.5222_22.peg, 742727.4.2201_3.peg, 742727.4.394_4.peg, g.27474.CDS.477, 742727.4.128.peg, 742727.4.1413.peg, 742727.4.2613.peg, 742727.4.4207_8.peg, 742727.4.4197_10.peg, 742727.4.5467_5_6.peg